D-ribose degradation in Parasphaerochaeta coccoides DSM 17374

Class: Carbohydrate metabolism. Proteins placed by automatic annotation (unreviewed entries).

Sub-pathway: D-ribose 5-phosphate from beta-D-ribopyranose
Step 2 of 2: ribokinase (EC 2.7.1.15). Genes: rbsK (Spico_0021, F4GIA4), rbsK (Spico_1255, F4GLS0)
  D-ribose + ATP = D-ribose 5-phosphate + ADP + H(+) [RHEA:13697]
